A KEGG organism pathway
Organism: Nocardia brasiliensis (Prokaryotes > Bacteria > Actinomycetota > Nocardia)
The steps and any description are KEGG's general ones. This genome's genes are matched to them by orthology.

Reaction sequence 1:
1) 3-Phospho-D-glycerate => 3-Phosphonooxypyruvate. 3-Phospho-D-glycerate + NAD+ <=> 3-Phosphonooxypyruvate + NADH + H+ (R01513, EC 1.1.1.95). Catalysed by D-3-phosphoglycerate dehydrogenase / 2-oxoglutarate reductase: O3I_021390, O3I_031755.
2) 3-Phosphonooxypyruvate => O-Phospho-L-serine. O-Phospho-L-serine + 2-Oxoglutarate <=> 3-Phosphonooxypyruvate + L-Glutamate (R04173, EC 2.6.1.52). Catalysed by phosphoserine aminotransferase: O3I_003680.
3) O-Phospho-L-serine => L-Serine. O-Phospho-L-serine + H2O <=> L-Serine + Orthophosphate (R00582, EC 3.1.3.3). Catalysed by phosphoserine phosphatase: O3I_032180.

Reaction sequence 2:
1) 5-Amino-6-(1-D-ribitylamino)uracil => 5-Amino-5-(4-hydroxybenzyl)-6-(D-ribitylimino)-5,6-dihydrouracil. 5-Amino-6-(1-D-ribitylamino)uracil + L-Tyrosine + S-Adenosyl-L-methionine <=> 5-Amino-5-(4-hydroxybenzyl)-6-(D-ribitylimino)-5,6-dihydrouracil + Iminoglycine + L-Methionine + 5'-Deoxyadenosine (R12161, EC 2.5.1.147). Catalysed by FO synthase: fbiC (O3I_035915).
2) 5-Amino-5-(4-hydroxybenzyl)-6-(D-ribitylimino)-5,6-dihydrouracil => 7,8-Didemethyl-8-hydroxy-5-deazariboflavin. 5-Amino-5-(4-hydroxybenzyl)-6-(D-ribitylimino)-5,6-dihydrouracil + S-Adenosyl-L-methionine <=> 7,8-Didemethyl-8-hydroxy-5-deazariboflavin + Ammonia + L-Methionine + 5'-Deoxyadenosine (R12162, EC 4.3.1.32). Catalysed by FO synthase: fbiC.
3) New starting compound: (2S)-2-Phospholactate => (2S)-Lactyl-2-diphospho-5'-guanosine. (2S)-2-Phospholactate + GTP <=> (2S)-Lactyl-2-diphospho-5'-guanosine + Diphosphate (R09397, EC 2.7.7.68). Catalysed by 2-phospho-L-lactate/phosphoenolpyruvate guanylyltransferase: O3I_031680.
4) (2S)-Lactyl-2-diphospho-5'-guanosine + 7,8-Didemethyl-8-hydroxy-5-deazariboflavin => Coenzyme F420-0. 7,8-Didemethyl-8-hydroxy-5-deazariboflavin + (2S)-Lactyl-2-diphospho-5'-guanosine <=> Coenzyme F420-0 + GMP (R09398, EC 2.7.8.28). Catalysed by LPPG:FO 2-phospho-L-lactate transferase: O3I_035160.
5) Coenzyme F420-0 => Coenzyme F420-1. Coenzyme F420-0 + GTP + L-Glutamate <=> Coenzyme F420-1 + GDP + Orthophosphate (R09399, EC 6.3.2.31). Catalysed by dehydro coenzyme F420 reductase / coenzyme F420-0:L-glutamate ligase / coenzyme F420-1:gamma-L-glutamate ligase: O3I_035155.
6) Coenzyme F420-1 => Coenzyme F420. Coenzyme F420-1 + GTP + L-Glutamate <=> Coenzyme F420 + GDP + Orthophosphate (R09400, EC 6.3.2.34). Catalysed by dehydro coenzyme F420 reductase / coenzyme F420-0:L-glutamate ligase / coenzyme F420-1:gamma-L-glutamate ligase: O3I_035155.

Reaction sequence 3 (genes listed for only part of it):
1) Glycine => L-Serine. 5,10-Methylenetetrahydrofolate + Glycine + H2O <=> Tetrahydrofolate + L-Serine (R00945, EC 2.1.2.1). Catalysed by glycine hydroxymethyltransferase: O3I_018435, glyA (O3I_036320).
2) L-Serine => Hydroxypyruvate. L-Serine + Glyoxylate <=> Hydroxypyruvate + Glycine (R00588, EC 2.6.1.45). Catalysed by alanine-glyoxylate transaminase / serine-glyoxylate transaminase / serine-pyruvate transaminase: O3I_010440.
3) Hydroxypyruvate => D-Glycerate. Reaction R01388. No gene is listed for this step.
4) D-Glycerate => 2-Phospho-D-glycerate. Reaction R08572. No gene is listed for this step.
5) 2-Phospho-D-glycerate <=> Phosphoenolpyruvate. 2-Phospho-D-glycerate <=> Phosphoenolpyruvate + H2O (R00658, EC 4.2.1.11). Catalysed by enolase 1/2/3: eno (O3I_036860).
6) Phosphoenolpyruvate => Oxaloacetate. Orthophosphate + Oxaloacetate <=> H2O + Phosphoenolpyruvate + CO2 (R00345, EC 4.1.1.31). Catalysed by phosphoenolpyruvate carboxylase: O3I_013180.
7) Oxaloacetate => (S)-Malate. (S)-Malate + NAD+ <=> Oxaloacetate + NADH + H+ (R00342, EC 1.1.1.37). Catalysed by malate dehydrogenase: O3I_028540.
8) (S)-Malate => L-Malyl-CoA. Reaction R01256. No gene is listed for this step.
9) L-Malyl-CoA => Glyoxylate. Reaction R00473. No gene is listed for this step.
10) Glyoxylate => Glycine. Reaction R00588 (O3I_010440), as in step 2 of reaction sequence 3.

Reaction sequence 4 (genes listed for only part of it):
1) D-Ribulose 5-phosphate + Formaldehyde => D-arabino-Hex-3-ulose 6-phosphate. Reaction R05338. No gene is listed for this step.
2) D-arabino-Hex-3-ulose 6-phosphate => D-Fructose 6-phosphate. Reaction R05339. No gene is listed for this step.
3) D-Fructose 6-phosphate => D-Fructose 1,6-bisphosphate. ATP + D-Fructose 6-phosphate <=> ADP + D-Fructose 1,6-bisphosphate (R00756, EC 2.7.1.11). Catalysed by 6-phosphofructokinase 2: O3I_018015; ATP-dependent phosphofructokinase / diphosphate-dependent phosphofructokinase: O3I_031965.
4) D-Fructose 1,6-bisphosphate <=> D-Glyceraldehyde 3-phosphate. D-Fructose 1,6-bisphosphate <=> Glycerone phosphate + D-Glyceraldehyde 3-phosphate (R01068, EC 4.1.2.13). Catalysed by fructose-bisphosphate aldolase, class II: O3I_039385, O3I_040160.

Further reactions:
5,10-Methylenetetrahydromethanopterin => 5-Methyl-5,6,7,8-tetrahydromethanopterin. 5,10-Methylenetetrahydromethanopterin + Reduced coenzyme F420 <=> 5-Methyl-5,6,7,8-tetrahydromethanopterin + Coenzyme F420 (R04464, EC 1.5.98.2). Catalysed by 5,10-methylenetetrahydromethanopterin reductase: O3I_022250.
Acetate <=> Acetyl phosphate. ATP + Acetate <=> ADP + Acetyl phosphate (R00315, EC 2.7.2.1). Catalysed by acetate kinase: O3I_040060.
Acetyl phosphate <=> Acetyl-CoA. Acetyl-CoA + Orthophosphate <=> CoA + Acetyl phosphate (R00230, EC 2.3.1.8). Catalysed by phosphate acetyltransferase: O3I_040065.
Acetate <=> Acetyl-CoA. ATP + Acetate + CoA <=> AMP + Diphosphate + Acetyl-CoA (R00235, EC 6.2.1.1). Catalysed by acetyl-CoA synthetase: O3I_001830, O3I_011910, O3I_031205.
(2R)-3-Sulfolactate => 3-Sulfopyruvate. (2R)-3-Sulfolactate + NAD+ <=> 3-Sulfopyruvate + NADH + H+ (R07136, EC 1.1.1.37). Catalysed by malate dehydrogenase: O3I_028540.
3-Sulfopyruvate => Sulfoacetaldehyde. 3-Sulfopyruvate <=> Sulfoacetaldehyde + CO2 (R05774, EC 4.1.1.79). Catalysed by sulfopyruvate decarboxylase subunit alpha: O3I_027135; sulfopyruvate decarboxylase subunit beta: O3I_027130.
D-Fructose 1,6-bisphosphate => D-Fructose 6-phosphate. D-Fructose 1,6-bisphosphate + H2O <=> D-Fructose 6-phosphate + Orthophosphate (R00762, EC 3.1.3.11). Catalysed by fructose-1,6-bisphosphatase II: glpX (O3I_036235).
L-Serine => 5,10-Methylenetetrahydromethanopterin. L-Serine + 5,6,7,8-Tetrahydromethanopterin <=> 5,10-Methylenetetrahydromethanopterin + Glycine + H2O (R09099, EC 2.1.2.1). Catalysed by glycine hydroxymethyltransferase: O3I_018435, glyA.
2-Phospho-D-glycerate <=> 3-Phospho-D-glycerate (R01518, EC 5.4.2.11). Catalysed by 2,3-bisphosphoglycerate-dependent phosphoglycerate mutase: gpmA (O3I_038950); 2,3-bisphosphoglycerate-dependent phosphoglycerate mutase: O3I_000285, O3I_035570.
Phosphoenolpyruvate => Enolpyruvoyl-2-diphospho-5'-guanosine. Phosphoenolpyruvate + GTP <=> Enolpyruvoyl-2-diphospho-5'-guanosine + Diphosphate (R12646, EC 2.7.7.105). Catalysed by 2-phospho-L-lactate/phosphoenolpyruvate guanylyltransferase: O3I_031680.
Enolpyruvoyl-2-diphospho-5'-guanosine + 7,8-Didemethyl-8-hydroxy-5-deazariboflavin => Dehydro coenzyme F420-0. Enolpyruvoyl-2-diphospho-5'-guanosine + 7,8-Didemethyl-8-hydroxy-5-deazariboflavin <=> GMP + Dehydro coenzyme F420-0 (R12648, EC 2.7.8.28). Catalysed by LPPG:FO 2-phospho-L-lactate transferase: O3I_035160.
Dehydro coenzyme F420-0 => Coenzyme F420-0. Coenzyme F420-0 + FMN <=> Dehydro coenzyme F420-0 + Reduced FMN (R12720, EC 1.3.8.17). Catalysed by dehydro coenzyme F420 reductase / coenzyme F420-0:L-glutamate ligase / coenzyme F420-1:gamma-L-glutamate ligase: O3I_035155.
Pyruvate => Phosphoenolpyruvate. ATP + Pyruvate + H2O <=> AMP + Phosphoenolpyruvate + Orthophosphate (R00199, EC 2.7.9.2). Catalysed by pyruvate, water dikinase: O3I_018080.
S-(Hydroxymethyl)glutathione => S-Formylglutathione. S-(Hydroxymethyl)glutathione + NAD+ <=> S-Formylglutathione + NADH + H+ (R06983, EC 1.1.1.284). Catalysed by S-(hydroxymethyl)glutathione dehydrogenase / alcohol dehydrogenase: O3I_010385.

This pathway is Methane metabolism - Nocardia brasiliensis.
KEGG pathway nbr00680
Class: Metabolism > Energy metabolism

Modules complete in this genome:
Serine biosynthesis, glycerate-3P => serine (M00020)
